One subsystem of EMBL GEMs Symbiobacterium thermophilum IAM 14863 IAM14863, a genome-scale metabolic model of Symbiobacterium thermophilum IAM 14863 IAM14863: 78 reactions and 72 genes.
The model file names no subsystems; reactions are grouped by the subsystem or pathway that their identifiers have in BiGG, VMH, KEGG or MetaCyc, so a group may be only a fragment of its pathway.

reaction | equation | compartment | EC | gene rule | PMID
S-Propane-1,2-diol facilitated transport | (S)-Propane-1,2-diol [extracellular space] <-> (S)-Propane-1,2-diol [cytosol] | several | - | - | -
Lacaldehyde reductase (S-propane-1,2-diol forming) | H+ + L-Lactaldehyde + NADH <-> (S)-Propane-1,2-diol + NAD+ | cytosol | 1.1.1.77 | WP_011196175.1 or WP_050742251.1 | -
2hh24dd hydratase | H2O + 2-Hydroxyhepta-2-4-dienedioate -> 2,4-Dihydroxyhept-2-enedioate | cytosol | - | WP_011195646.1 | -
2,4-dihydroxyhept-2-ene-1,7-dioic acid aldolase | 2,4-Dihydroxyhept-2-enedioate -> Pyruvate + Succinic semialdehyde | cytosol | 4.1.2.52 | - | -
Methylisocitrate lyase | Methylisocitrate <-> Pyruvate + Succinate | cytosol | 4.1.3.30 | - | -
3-oxoacid CoA-transferase (Succinyl-CoA: 3-methylbutanoate) | Succinyl-CoA + 3-Methylbutanoic acid <-> Succinate + Isovaleryl-CoA | cytosol | - | - | -
4-methyl-2-oxopentaoate dehydrogenase (ferredoxin) | 4-Methyl-2-oxopentanoate + CoA + Ferredoxin (oxidized form 4:2) <-> CO2 + H+ + Isovaleryl-CoA + Ferredoxin (reduced form 4:2) | cytosol | - | WP_011194356.1 and WP_011194357.1 and WP_011194358.1 and WP_011194359.1 | -
Pyruvate synthase | 2-Oxobutanoate + CoA + Ferredoxin (oxidized form 4:2) <-> CO2 + H+ + Propanoyl-CoA + Ferredoxin (reduced form 4:2) | cytosol | - | WP_011194356.1 and WP_011194357.1 and WP_011194358.1 and WP_011194359.1 | -
3-methyl-2-oxobutanoate dehydrogenase (ferredoxin) | 3-Methyl-2-oxobutanoate + CoA + Ferredoxin (oxidized form 4:2) <-> CO2 + H+ + Isobutyryl-CoA + Ferredoxin (reduced form 4:2) | cytosol | - | WP_011194356.1 and WP_011194357.1 and WP_011194358.1 and WP_011194359.1 | -
3-methyl-2-oxopentanoate dehydrogenase (ferredoxin) | (S)-3-Methyl-2-oxopentanoate + CoA + Ferredoxin (oxidized form 4:2) <-> CO2 + H+ + 2-Methylbutanoyl-CoA + Ferredoxin (reduced form 4:2) | cytosol | - | WP_011194356.1 and WP_011194357.1 and WP_011194358.1 and WP_011194359.1 | -
2-methylcitrate synthase | H2O + Oxaloacetate + Propanoyl-CoA -> 2-Methylcitrate + CoA + H+ | cytosol | 2.3.3.5 | WP_011196665.1 | -
2-methylcitrate dehydratase | 2-Methylcitrate -> Cis-2-Methylaconitate + H2O | cytosol | 4.2.1.79 | - | -
2-methylisocitrate dehydratase | Cis-2-Methylaconitate + H2O <-> Methylisocitrate | cytosol | 4.2.1.99 | WP_011197277.1 | -
Phosphate acetyltransferase | Phosphate + Propanoyl-CoA -> CoA + Propanoyl phosphate | cytosol | 2.3.1.8 | - | -
Propionate kinase | ADP + Propanoyl phosphate <-> ATP + Propionate (n-C3:0) | cytosol | 2.7.2.15 | WP_011196707.1 | -
Acetate-CoA ligase (ADP-forming) | ATP + CoA + Propionate (n-C3:0) -> ADP + Phosphate + Propanoyl-CoA | cytosol | 6.2.1.13 | WP_011195157.1 | -
5-dehydro-D-gluconate reductase | 5-Dehydro-D-gluconate + H+ + NADPH <-> D-Gluconate + NADP+ | cytosol | 1.1.1.69 | WP_011196426.1 | -
Gluconokinase | ATP + D-Gluconate -> 6-Phospho-D-gluconate + ADP + H+ | cytosol | 2.7.1.12 | - | -
Arbutin 6-phosphate glucohydrolase | Arbutin 6-phosphate + H2O -> D-Glucose 6-phosphate + Hydroquinone | cytosol | 3.2.1.86 | WP_011195086.1 or WP_043714048.1 | -
Phosphoglucomutase | D-Glucose 1-phosphate <-> D-Glucose 6-phosphate | cytosol | 5.4.2.5 | WP_011194329.1 or WP_011194383.1 | -
N-acetylmuramate 6-phosphate hydrolase | N-acetylmuramate 6-phosphate + H2O -> N-Acetyl-D-glucosamine 6-phosphate + D-Lactate | cytosol | 4.2.1.126 | WP_050742081.1 | -
N-acetylglucosamine-6-phosphate deacetylase | N-Acetyl-D-glucosamine 6-phosphate + H2O -> Acetate + D-Glucosamine 6-phosphate | cytosol | 3.5.1.25 | WP_011195411.1 or WP_083765928.1 | -
Glucosamine-6-phosphate deaminase | D-Glucosamine 6-phosphate + H2O -> D-Fructose 6-phosphate + Ammonium | cytosol | 3.5.99.6 | WP_043713170.1 or WP_043713195.1 | -
Allulose 6-phosphate epimerase | Allulose 6-phosphate <-> D-Fructose 6-phosphate | cytosol | 5.1.3, 5.1.3.- | WP_011196461.1 | -
Mannose-6-phosphate isomerase | D-Mannose 6-phosphate <-> D-Fructose 6-phosphate | cytosol | 5.3.1.8 | WP_011196110.1 or WP_050742157.1 | -
N-acetylmannosamine 6-phosphate epimerase | N-Acetyl-D-mannosamine 6-phosphate <-> N-Acetyl-D-glucosamine 6-phosphate | cytosol | 5.1.3.9 | - | -
Alcohol dehydrogenase (methanol) | Methanol + NAD+ <-> Formaldehyde + H+ + NADH | cytosol | 1.1.1.244 | WP_011196358.1 | -
Alcohol dehydrogenase (glycerol) | D-Glyceraldehyde + H+ + NADH <-> Glycerol + NAD+ | cytosol | 1.1.1.72 | WP_011196175.1 | -
Glycerol dehydrogenase | Glycerol + NAD+ -> Dihydroxyacetone + H+ + NADH | cytosol | 1.1.1.6 | WP_011195398.1 | -
Glycerol kinase | ATP + Glycerol -> ADP + Glycerol 3-phosphate + H+ | cytosol | 2.7.1.30 | WP_011195326.1 | -
Glycerol-3-phosphate dehydrogenase (NADP) | Glycerol 3-phosphate + NADP+ <-> Dihydroxyacetone phosphate + H+ + NADPH | cytosol | 1.1.1.94 | WP_043715378.1 | -
Tagatose-bisphosphate aldolase | D-Tagatose 1,6-biphosphate <-> Dihydroxyacetone phosphate + Glyceraldehyde 3-phosphate | cytosol | 4.1.2.40 | - | -
Alcohol dehydrogenase (butanol) | NAD+ + Butanol <-> Butanal + H+ + NADH | cytosol | 1.1.1, 1.1.1.- | WP_011196175.1 or WP_011196358.1 | -
Allose kinase | D-Allose + ATP -> ADP + D-Allose 6-phosphate + H+ | cytosol | 2.7.1.55 | WP_083766086.1 | -
Allose 6-phosphate isomerase | D-Allose 6-phosphate <-> Allulose 6-phosphate | cytosol | 5.3.1.6 | WP_011196460.1 | -
N-acetyl-D-mannosamine kinase | N-Acetyl-D-mannosamine + ATP -> N-Acetyl-D-mannosamine 6-phosphate + ADP + H+ | cytosol | 2.7.1.60 | - | -
L-fucose isomerase | D Arabinose <-> D-Ribulose | cytosol | 5.3.1.3 | WP_011195885.1 | -
L-arabinose isomerase | L-Arabinose <-> L-Ribulose | cytosol | 5.3.1.4 | - | -
L-ribulokinase (L-ribulose) | ATP + L-Ribulose -> ADP + H+ + L-Ribulose 5-phosphate | cytosol | 2.7.1.16 | WP_011195404.1 | -
L-ribulose-phosphate 4-epimerase | L-Ribulose 5-phosphate <-> D-Xylulose 5-phosphate | cytosol | 5.1.3.4 | WP_011194323.1 | -
6-phospho-beta-glucosidase | H2O + 6pgg c -> D-Glucose 6-phosphate + D-Glucose | cytosol | - | WP_011195086.1 or WP_043714048.1 | -
3,5-cyclic-nucleotide phosphodiesterase | H2O + Cyclic diguanosine monophosphate -> H+ + 5-Phosphoguanylyl(3->5)guanosine | cytosol | - | WP_011194823.1 or WP_011197006.1 or WP_011197223.1 or WP_043713920.1 or WP_050742098.1 or WP_050742293.1 or WP_050742307.1 | -
Beta-fructofuranosidase | H2O + Sucrose 6-phosphate -> D-Fructose + D-Glucose 6-phosphate | cytosol | 3.2.1.26 | WP_011196055.1 | -
Hexokinase (D-fructose:ATP) | ATP + D-Fructose -> ADP + D-Fructose 6-phosphate + H+ | cytosol | 2.7.1.4 | WP_011196804.1 | -
Fructose-1-phosphate kinase | ATP + D-Fructose 1-phosphate -> ADP + D-Fructose 1,6-bisphosphate + H+ | cytosol | 2.7.1.56 | WP_011195377.1 or WP_043713323.1 | -
A-galactosidase (melibiose) | H2O + Melibiose -> D-Galactose + D-Glucose | cytosol | 3.2.1.22 | - | -
Galactokinase | ATP + D-Galactose <-> ADP + Alpha-D-Galactose 1-phosphate + H+ | cytosol | 2.7.1.6 | - | -
Galactitol-1-phosphate dehydrogenase | Galactitol 1-phosphate + NAD+ <-> H+ + NADH + D-Tagatose 6-phosphate | cytosol | 1.1.1.251, 1.1.1. | - | -
Phosphofructokinase | ATP + D-Tagatose 6-phosphate -> ADP + H+ + D-Tagatose 1,6-biphosphate | cytosol | 2.7.1.56 | WP_011195377.1 or WP_043713323.1 or WP_043714912.1 | -
Hexokinase (D-mannose:ATP) | ATP + D-Mannose -> ADP + H+ + D-Mannose 6-phosphate | cytosol | 2.7.1.7 | - | -
Phosphomannomutase | D-Mannose 1-phosphate <-> D-Mannose 6-phosphate | cytosol | 5.4.2.8 | WP_011194329.1 or WP_011195250.1 or WP_011195252.1 or WP_011196853.1 | -
Hydroxypyruvate isomerase | Hydroxypyruvate <-> 2-Hydroxy-3-oxopropanoate | cytosol | 5.3.1.22 | - | -
Tartronate semialdehyde reductase | 2-Hydroxy-3-oxopropanoate + H+ + NADH <-> (R)-Glycerate + NAD+ | cytosol | 1.1.1.60 | WP_043713421.1 | -
Hydroxypyruvate reductase (NADH) | H+ + Hydroxypyruvate + NADH -> (R)-Glycerate + NAD+ | cytosol | 1.1.1.81 | WP_011194144.1 or WP_083766207.1 | -
Hydroxypyruvate reductase (NADPH) | H+ + Hydroxypyruvate + NADPH -> (R)-Glycerate + NADP+ | cytosol | 1.1.1.81 | WP_083766207.1 | -
Ketoinositol reductase | Myo-Inositol + NADP+ <-> H+ + NADPH + 2-Inosose | cytosol | - | WP_011196918.1 | -
Lactaldehyde dehydrogenase | H2O + L-Lactaldehyde + NAD+ -> 2 H+ + L-Lactate + NADH | cytosol | 1.2.1.22 | - | -
Malate decarboxylating oxidoreductase (decarboxylating) | D-Malate + NAD+ -> CO2 + NADH + Pyruvate | cytosol | 1.1.1.83 | WP_011196467.1 | -
Methylmalonyl-CoA mutase | Succinyl-CoA -> (R)-Methylmalonyl-CoA | cytosol | 5.4.99.2 | WP_011195317.1 and WP_011195318.1 | -
Methylmalonyl-CoA epimerase | (R)-Methylmalonyl-CoA <-> (S)-Methylmalonyl-CoA | cytosol | 5.1.99.1 | WP_011195319.1 | -
Methylmalonyl-CoA decarboxylase | H+ + (S)-Methylmalonyl-CoA -> CO2 + Propanoyl-CoA | cytosol | 4.1.1.9 | - | -
2-Oxobutanoate formate lyase | 2-Oxobutanoate + CoA -> Formate + Propanoyl-CoA | cytosol | 2.3.1.54 | WP_011194249.1 and WP_011194250.1 | -
Formyl-CoA Transferase | Formyl-CoA + Oxalate <-> Formate + Oxalyl-CoA | cytosol | 2.8.3.16 | WP_011195385.1 | -
Oxalyl-CoA decarboxylase | H+ + Oxalyl-CoA -> CO2 + Formyl-CoA | cytosol | 4.1.1.8 | - | -
Phenylacetate-CoA ligase | ATP + CoA + Phenylacetic acid -> AMP + Phenylacetyl-CoA + Diphosphate | cytosol | 6.2.1.30 | WP_011194835.1 | -
Ring 1,2-phenylacetyl-CoA epoxidase (NADPH) | H+ + NADPH + O2 + Phenylacetyl-CoA -> H2O + NADP+ + Ring 1,2-epoxyphenylacetyl-CoA | cytosol | - | - | -
Ring 1,2-epoxyphenylacetyl-CoA isomerase (oxepin-CoA forming) | Ring 1,2-epoxyphenylacetyl-CoA <-> 2-oxepin-2(3H)-ylideneacetyl-CoA | cytosol | - | WP_011194348.1 | -
Oxepin-CoA hydrolase/ 3-oxo-5,6-dehydrosuberyl-CoA semialdehyde dehydrogenase (NADP+) | 2-oxepin-2(3H)-ylideneacetyl-CoA + 2 H2O + NADP+ -> 3-oxo-5,6-dehydrosuberyl-CoA + 2 H+ + NADPH | cytosol | - | - | -
3-oxo-5,6-dehydrosuberyl-CoA thiolase | 3-oxo-5,6-dehydrosuberyl-CoA + CoA -> 2,3-dehydroadipyl-CoA + Acetyl-CoA | cytosol | 2.3.1.223 | WP_011194348.1 and WP_011194853.1 | -
2,3-dehydroadipyl-CoA hydratase | 2,3-dehydroadipyl-CoA + H2O <-> (3S)-3-Hydroxyadipyl-CoA | cytosol | 4.2.1.17 | - | -
3-hydroxyadipyl-CoA dehydrogenase (NAD+) | (3S)-3-Hydroxyadipyl-CoA + NAD+ <-> H+ + NADH + 3-Oxoadipyl-CoA | cytosol | 1.1.1.35 | WP_050742125.1 | -
Phosphoglycolate phosphatase | 2-Phosphoglycolate + H2O -> Glycolate + Phosphate | cytosol | 3.1.3.18 | WP_011195285.1 or WP_083766151.1 | -
Phosphopentomutase | Alpha-D-Ribose 1-phosphate <-> Alpha-D-Ribose 5-phosphate | cytosol | 5.4.2, 5.4.2.2, 5.4.2.7 | WP_011194686.1 or WP_011195948.1 | -
Phosphopentomutase 2 (deoxyribose) | 2-Deoxy-D-ribose 1-phosphate <-> 2-Deoxy-D-ribose 5-phosphate | cytosol | 5.4.2.7 | WP_011195948.1 | -
Deoxyribose-phosphate aldolase | 2-Deoxy-D-ribose 5-phosphate -> Acetaldehyde + Glyceraldehyde 3-phosphate | cytosol | 4.1.2.4 | WP_011194699.1 | -
Ribokinase | ATP + D-Ribose -> ADP + H+ + Alpha-D-Ribose 5-phosphate | cytosol | 2.7.1.15 | WP_083765946.1 | -
Sucrose hydrolyzing enzyme | H2O + Sucrose -> D-Fructose + D-Glucose | cytosol | 3.2.1.48 | WP_011196055.1 | -
UDPglucose 4-epimerase | UDPglucose <-> UDPgalactose | cytosol | 5.1.3.2 | WP_011195500.1 or WP_011196835.1 or WP_050742294.1 | -

Genes: WP_011195646.1, WP_011196426.1, WP_011195086.1, WP_043714048.1, WP_011195157.1, WP_050742081.1, WP_011195411.1, WP_083765928.1, WP_011196358.1, WP_011196175.1, WP_083766086.1, WP_011196460.1, WP_011196461.1, WP_011195885.1, WP_011194823.1, WP_011197006.1, WP_011197223.1, WP_043713920.1, WP_050742098.1, WP_050742293.1, WP_050742307.1, WP_011194699.1, WP_011196055.1, WP_011195385.1, WP_011195377.1, WP_043713323.1, WP_043715378.1, WP_043713170.1, WP_043713195.1, WP_011195398.1, WP_011195326.1, WP_050742125.1, WP_011196804.1, WP_011194144.1, WP_083766207.1, WP_011196918.1, WP_050742251.1, WP_011196467.1, WP_011196110.1, WP_050742157.1, WP_011196665.1, WP_011197277.1, WP_011195319.1, WP_011195317.1, WP_011195318.1, WP_011194249.1, WP_011194250.1, WP_011194348.1, WP_011194853.1, WP_011194835.1, WP_043714912.1, WP_011195285.1, WP_083766151.1, WP_011194329.1, WP_011194383.1, WP_011195250.1, WP_011195252.1, WP_011196853.1, WP_011194356.1, WP_011194357.1, WP_011194358.1, WP_011194359.1, WP_011196707.1, WP_011194686.1, WP_011195948.1, WP_083765946.1, WP_011195404.1, WP_011194323.1, WP_043713421.1, WP_011195500.1, WP_011196835.1, WP_050742294.1

Subsystem: Alternate Carbon Metabolism